Pathway: Lysosome - Varroa destructor (honeybee mite)
KEGG pathway vde04142
Organism: Varroa destructor (honeybee mite) (Eukaryotes > Animals > other Arthropods > Chelicerates)
Derived from the reference map by orthology, which does not show that the pathway is active here.
Class: Cellular Processes > Transport and catabolism

[Genes]
* 111245092: V-type proton ATPase 116 kDa subunit a-like isoform X1 [K02154]
* Vha100-1 (111253703): V-type proton ATPase 116 kDa subunit a-like isoform X1 [K02154]
* 111247009: V-type proton ATPase 116 kDa subunit a-like isoform X1 [K02154]
* VhaAC39-1 (111253426): V-type proton ATPase subunit d-like isoform X1 [K02146]
* VhaSFD (111253341): LOW QUALITY PROTEIN: V-type proton ATPase subunit H-like [K02144]
* 111243993: uncharacterized protein LOC111243993 [K03662]
* 111254003: V-type proton ATPase 16 kDa proteolipid subunit-like [K02155]
* 111246906: V-type proton ATPase 16 kDa proteolipid subunit-like [K02155]
* 111250291: V-type proton ATPase 21 kDa proteolipid subunit-like isoform X1 [K03661]
* Rbcn-3A (111251037): dmX-like protein 2 isoform X1 [K24155]
* Rbcn-3B (111244540): WD repeat-containing protein 7-like [K24738]
* 111250769: oxidation resistance protein 1-like [K25442]
* cathD (111248481): cathepsin D-like [K01379; EC 3.4.23.5]
* 111248979: zingipain-2-like [K01366; EC 3.4.22.16]
* 111243756: cathepsin L1-like [K01365; EC 3.4.22.15]
* 111245998: cathepsin L1-like isoform X1 [K01365; EC 3.4.22.15]
* 111246000: cathepsin L1-like isoform X1 [K01365; EC 3.4.22.15]
* 111246873: cathepsin L1-like [K01365; EC 3.4.22.15]
* 111244088: cathepsin L1-like isoform X1 [K01365; EC 3.4.22.15]
* 111251592: cathepsin L1-like [K01368; EC 3.4.22.27]
* Ect3 (111247295): beta-galactosidase-like [K12309; EC 3.2.1.23]
* 111251269: sucrase-isomaltase, intestinal-like isoform X1 [K12316; EC 3.2.1.20]
* 111254734: lysosomal alpha-glucosidase-like isoform X1 [K12316; EC 3.2.1.20]
* 111248006: lysosomal alpha-glucosidase-like [K12316; EC 3.2.1.20]
* 111255530: putative glucosylceramidase 3 [K01201; EC 3.2.1.45]
* 111244156: alpha-N-acetylgalactosaminidase-like [K01204; EC 3.2.1.49]
* 111244572: beta-glucuronidase-like isoform X1 [K01195; EC 3.2.1.31]
* 111247387: alpha-L-fucosidase-like [K01206; EC 3.2.1.51]
* 111243125: alpha-L-fucosidase-like [K01206; EC 3.2.1.51]
* 111251608: beta-hexosaminidase subunit beta-like [K12373; EC 3.2.1.52]
* 111247822: beta-hexosaminidase subunit beta-like [K12373; EC 3.2.1.52]
* beta-Man (111251219): beta-mannosidase-like isoform X1 [K01192; EC 3.2.1.25]
* 111252773: lysosomal alpha-mannosidase-like isoform X1 [K12311; EC 3.2.1.24]
* 111246225: lysosomal alpha-mannosidase-like isoform X1 [K12311; EC 3.2.1.24]
* 111243161: arylsulfatase J-like isoform X1 [K01135; EC 3.1.6.12]
* 111251462: arylsulfatase B-like isoform X1 [K01135; EC 3.1.6.12]
* 111250929: arylsulfatase B-like isoform X1 [K01135; EC 3.1.6.12]
* 111243725: lysosomal acid lipase/cholesteryl ester hydrolase-like [K01052; EC 3.1.1.13]
* 111245642: gastric triacylglycerol lipase-like isoform X1 [K01052; EC 3.1.1.13]
* 111254641: lipase 3-like isoform X1 [K01052; EC 3.1.1.13]
* 111245378: deoxyribonuclease-2-alpha-like isoform X1 [K01158; EC 3.1.22.1]
* 111251052: deoxyribonuclease-2-like [K01158; EC 3.1.22.1]
* 111245480: prostatic acid phosphatase-like isoform X1 [K14410; EC 3.1.3.2]
* 111245771: tartrate-resistant acid phosphatase type 5-like isoform X1 [K14379; EC 3.1.3.2]
* 111244389: sphingomyelin phosphodiesterase-like [K12350; EC 3.1.4.12]
* 111253323: sphingomyelin phosphodiesterase-like [K12350; EC 3.1.4.12]
* 111254074: sphingomyelin phosphodiesterase-like isoform X1 [K12350; EC 3.1.4.12]
* 111254980: sphingomyelin phosphodiesterase-like isoform X1 [K12350; EC 3.1.4.12]
* 111248726: sphingomyelin phosphodiesterase-like isoform X1 [K12350; EC 3.1.4.12]
* 111244233: acid ceramidase-like [K12348; EC 3.5.1.23]
* 111246888: N(4)-(beta-N-acetylglucosaminyl)-L-asparaginase- like [K01444; EC 3.5.1.26]
* 111243166: ganglioside GM2 activator-like [K12383]
* 111247342: uncharacterized protein LOC111247342 [K12383]
* 111255489: ganglioside GM2 activator-like isoform X1 [K12383]
* 111243072: palmitoyl-protein thioesterase 1-like [K01074; EC 3.1.2.22]
* 111253735: macrosialin-like isoform X1 [K06562]
* 111254708: lysosome-associated membrane glycoprotein 1-like [K06562]
* 111245184: leukocyte surface antigen CD53-like [K06497]
* 111254312: leukocyte surface antigen CD53-like isoform X1 [K06497]
* 111246881: CD63 antigen-like [K06497]
* 111250911: leukocyte surface antigen CD53-like isoform X1 [K06497]
* 111246579: lysosome membrane protein 2-like isoform X1 [K12384]
* 111247683: lysosome membrane protein 2-like isoform X1 [K12384]
* 111247416: Niemann-Pick C1 protein-like [K12385]
* 111245340: epididymal secretory protein E1-like [K13443]
* 111246599: epididymal secretory protein E1-like [K13443]
* Npc2e (111254301): mite group 2 allergen Der p 2-like [K13443]
* 111247622: uncharacterized protein LOC111247622 [K13443]
* 111247660: epididymal secretory protein E1-like isoform X1 [K13443]
* 111251639: putative inorganic phosphate cotransporter [K12301]
* 111252823: sialin-like [K12301]
* 111253131: sialin-like [K12301]
* 111254140: sialin-like isoform X1 [K12301]
* 111248953: sialin-like isoform X1 [K12301]
* 111249140: sialin-like [K12301]
* 111250840: sialin-like [K12301]
* Mvl (111244283): natural resistance-associated macrophage protein 2-like isoform X1 [K21398]
* 111250815: uncharacterized protein LOC111250815 [K12387]
* Cln3 (111249442): battenin-like isoform X1 [K12389]
* 111250799: sulfatase-modifying factor 1-like isoform X1 [K13444; EC 1.8.3.7]
* Lerp (111246343): cation-independent mannose-6-phosphate receptor-like [K06564]
* 111247148: uncharacterized protein LOC111247148 [K10089]
* Clc (111245550): clathrin light chain-like isoform X1 [K04644]
* 111244734: uncharacterized protein LOC111244734 isoform X1 [K04645]
* Chc (111252611): clathrin heavy chain 1-like [K04646]
* AP-1gamma (111243895): AP-1 complex subunit gamma-1-like [K12391]
* AP-1mu (111244885): AP-1 complex subunit mu-1-like isoform X1 [K12393]
* AP-1sigma (111249859): AP-1 complex subunit sigma-2-like isoform X1 [K12394]
* g (111248865): AP-3 complex subunit delta-1-like isoform X1 [K12396]
* rb (111252668): AP-3 complex subunit beta-2-like isoform X1 [K12397]
* cm (111245890): AP-3 complex subunit mu-1-like [K12398]
* or (111251922): AP-3 complex subunit sigma-2-like [K12399]
* Gga (111243132): ADP-ribosylation factor-binding protein GGA3-like [K12404]
* 111253379: lipopolysaccharide-induced tumor necrosis factor-alpha factor homolog [K19363]
* 111250653: lipopolysaccharide-induced tumor necrosis factor-alpha factor-like [K19363]
